Path2Models BMID000000141403: Cyanoamino acid metabolism
Organism: Burkholderia ambifaria (strain MC40-6)
13 reactions and 26 genes.
The model assigns no subsystems; reactions are grouped by the KEGG pathway of their KEGG reaction, so a group may be only a fragment of its pathway. Arrows are two-way because the pipeline did not curate directions.

1. 5,10-Methylenetetrahydrofolate:glycine hydroxymethyltransferase (MNXR2619_i), EC 2.1.2.1
   (6R)-5,10-methylenetetrahydrofolate + H2O + glycine ⇌ L-serine + (6S)-5,6,7,8-tetrahydrofolate  (intracellular)
   Genes: BamMC406_0700 or BamMC406_3363 or BamMC406_5022 or BamMC406_0145 or MetaCyc_GH38_3437_MONOMER or MetaCyc_GH38_5100_MONOMER or MetaCyc_GH38_723_MONOMER
   KEGG R00945

2. alpha-Aminopropiononitrile aminohydrolase (MNXR35865_i), EC 3.5.5.1
   H(+) + 2 H2O + alpha-aminopropionitrile ⇌ NH4(+) + alanine  (intracellular)
   Genes: BamMC406_0620 or BamMC406_0658
   KEGG R03542

3. L-Asparagine amidohydrolase (MNXR842_i), EC 3.5.1.1, 3.5.1.38, 3.5.5.4
   NH4(+) + L-aspartate(1-) ⇌ L-asparagine zwitterion + H2O  (intracellular)
   Genes: BamMC406_1791 or BamMC406_4740 or MetaCyc_GH38_4039_MONOMER or MetaCyc_GH38_1837_MONOMER
   KEGG R00485

4. L-aspartate:ammonia ligase (AMP-forming) (MNXR844_i), EC 6.3.1.1, 6.3.5.4
   H(+) + diphosphate(3-) + AMP + L-asparagine zwitterion ⇌ NH4(+) + ATP + L-aspartate(1-)  (intracellular)
   Genes: BamMC406_1791 or BamMC406_4740 or MetaCyc_GH38_4817_MONOMER
   KEGG R00483

5. gamma-Amino-gamma-cyanobutanoate aminohydrolase (MNXR59296_i), EC 3.5.5.1
   2 H2O + gamma-Amino-gamma-cyanobutanoate ⇌ NH4(+) + glutamate(1-)  (intracellular)
   Genes: BamMC406_0620 or BamMC406_0658
   KEGG R01887

6. (5-Glutamyl)-peptide:amino-acid 5-glutamyltransferase (MNXR41383_i), EC 2.3.2.2
   H2O + gamma-Glutamyl-beta-cyanoalanine ⇌ H(+) + 3-cyano-L-alaninate + L-glutamate  (intracellular)
   Genes: BamMC406_2598 or BamMC406_2798 or BamMC406_4068 or BamMC406_4601 or BamMC406_5737 or BamMC406_6605
   KEGG R03970

7. gamma-Glutamyl-beta-aminopropiononitrile amidohydrolase (MNXR59575_i), EC 2.3.2.2
   H2O + gamma-glutamyl-beta-aminopropiononitrile ⇌ β-aminopropionitrile + L-glutamate  (intracellular)
   Genes: BamMC406_2598 or BamMC406_2798 or BamMC406_4068 or BamMC406_4601 or BamMC406_5737 or BamMC406_6605
   KEGG R03971

8. RXN-5341.c (MNXR22682_i), EC 3.2.1.21
   H2O + linamarin ⇌ beta-D-glucose + 2-hydroxy-2-methylpropanenitrile  (intracellular)
   Genes: BamMC406_2324 or BamMC406_2850 or BamMC406_4092 or MetaCyc_GH38_4169_MONOMER or MetaCyc_GH38_2392_MONOMER
   KEGG R10040

9. RXN-9674.c (MNXR23958_i), EC 3.2.1.21
   beta-D-glucose + (2R)-2-hydroxy-2-methylbutanenitrile ⇌ lotaustralin + H2O  (intracellular)
   Genes: BamMC406_2324 or BamMC406_2850 or BamMC406_4092 or MetaCyc_GH38_4169_MONOMER or MetaCyc_GH38_2392_MONOMER
   KEGG R10039

10. RXN-9588.c (MNXR12066_i), EC 3.2.1.-, 3.2.1.21
   H2O + dhurrin ⇌ beta-D-glucose + (S)-4-hydroxymandelonitrile  (intracellular)
   Genes: BamMC406_2324 or BamMC406_2850 or BamMC406_4092
   KEGG R10035

11. amygdalin beta-glucosidase (MNXR8496_i), EC 3.2.1.117, 3.2.1.21
   H2O + (R)-amygdalin ⇌ (R)-prunasin + D-glucopyranose  (intracellular)
   Genes: BamMC406_2324 or BamMC406_2850 or BamMC406_4092
   KEGG R02985

12. (R)-Prunasin beta-D-glucohydrolase (MNXR8497_i), EC 3.2.1.118, 3.2.1.21
   H2O + (R)-prunasin ⇌ mandelonitrile + D-glucopyranose  (intracellular)
   Genes: BamMC406_2324 or BamMC406_2850 or BamMC406_4092
   KEGG R02558

13. (Z)-phenylacetaldehyde-oxime hydro-lyase (MNXR8700_i), EC 4.99.1.7
   H2O + phenylacetonitrile ⇌ (Z)-phenylacetaldoxime  (intracellular)
   Genes: MetaCyc_GH38_6348_MONOMER
   KEGG R07638